Flagellar assembly - Lysinibacillus varians
KEGG pathway lgy02040
Organism: Lysinibacillus varians (Prokaryotes > Bacteria > Bacilli > Lysinibacillus)
The steps and any description are KEGG's general ones. This genome's genes are matched to them by orthology.
Class: Cellular Processes > Cell motility

## Genes
* T479_05025: flagellar hook-basal body protein FliE [K02408]
* T479_05030: flagellar M-ring protein FliF [K02409]
* T479_05035: flagellar motor switch protein FliG [K02410]
* T479_05040: flagellar assembly protein [K02411]
* fliI (T479_05045): ATP synthase [K02412; EC 7.4.2.8]
* fliJ (T479_05050): flagellar biosynthesis chaperone [K02413]
* T479_05060: hypothetical protein [K02414]
* fliL (T479_05085): flagellar basal body protein FliL [K02415]
* T479_05090: flagellar motor switch protein FliM [K02416]
* T479_05095: flagellar motor switch protein FliN [K02417]
* T479_05105: flagellar protein [K02418]
* T479_05110: flagellar biosynthesis protein FliP [K02419]
* T479_05115: flagellar biosynthesis protein FliQ [K02420]
* T479_05120: flagellar biosynthesis protein FliR [K02421]
* flhA (T479_05130): flagellar biosynthesis protein FlhA [K02400]
* T479_05125: flagellar biosynthesis protein FlhB [K02401]
* T479_05015: flagellar basal body rod protein FlgB [K02387]
* T479_05020: flagellar basal body rod protein FlgC [K02388]
* T479_05065: flagellar basal body rod modification protein FlgD [K02389]
* flgG (T479_05075): flagellar basal body rod protein FlgG [K02390]
* T479_02875: flagellar basal body rod protein FlgG [K02391]
* T479_02880: flagellar hook-basal body protein [K02392]
* T479_03230: flagellar hook protein FlgK [K02396]
* T479_03235: flagellar hook-associated protein FlgL [K02397]
* T479_02935: flagellin [K02406]
* T479_03255: flagellin [K02406]
* T479_03315: flagellar hook protein [K02407]
* T479_03325: flagellar biosynthesis protein FliS [K02422]
* T479_03320: flagellar assembly protein FliT [K02423]
* T479_20485: flagellar motor protein MotA [K02556]
* motB (T479_20480): flagellar motor protein MotB [K02557]
* T479_03220: anti-sigma factor [K02398]
* T479_15175: RNA polymerase sigma factor RpoD [K03086]
* T479_06595: RNA polymerase subunit sigma-54 [K03092]
* T479_05175: RNA polymerase sigma factor SigD [K02405]
